# Pyruvate metabolism - Butyrivibrio hungatei
KEGG pathway bhu00620
Organism: Butyrivibrio hungatei (Prokaryotes > Bacteria > Clostridia > Butyrivibrio)
Projected from a reference pathway through KEGG orthologs, so not all of it need apply to this organism.
Class: Metabolism > Carbohydrate metabolism

Phosphate acetyltransferase-acetate kinase pathway, acetyl-CoA => acetate (module M00579, complete in this genome)
(1) Acetyl-CoA <=> Acetyl phosphate. Acetyl-CoA + Orthophosphate <=> CoA + Acetyl phosphate (R00230, EC 2.3.1.8). Catalysed by phosphate acetyltransferase: bhn_III023.
(2) Acetyl phosphate <=> Acetate. ATP + Acetate <=> ADP + Acetyl phosphate (R00315, EC 2.7.2.1). Catalysed by acetate kinase: bhn_I1242.

Further reactions
- Pyruvate <=> Acetyl-CoA. 2 Reduced ferredoxin + Acetyl-CoA + CO2 + 2 H+ <=> 2 Oxidized ferredoxin + Pyruvate + CoA (R01196, EC 1.2.7.1). Catalysed by pyruvate-ferredoxin/flavodoxin oxidoreductase: bhn_I2528.
- Pyruvate <=> Acetyl-CoA. Pyruvate + CoA + Oxidized flavodoxin <=> Acetyl-CoA + CO2 + Reduced flavodoxin (R10866, EC 1.2.8.1). Catalysed by pyruvate-ferredoxin/flavodoxin oxidoreductase: bhn_I2528.
- Pyruvate <=> Phosphoenolpyruvate. ATP + Pyruvate + Orthophosphate <=> AMP + Phosphoenolpyruvate + Diphosphate (R00206, EC 2.7.9.1). Catalysed by pyruvate, orthophosphate dikinase: bhn_I1589.
- Phosphoenolpyruvate => Pyruvate. ATP + Pyruvate <=> ADP + Phosphoenolpyruvate (R00200, EC 2.7.1.40). Catalysed by pyruvate kinase: bhn_I0075.
- Acetyl-CoA + Formate <=> Pyruvate. Acetyl-CoA + Formate <=> CoA + Pyruvate (R00212, EC 2.3.1.54). Catalysed by formate C-acetyltransferase: bhn_I0124.
- Acetate <=> Acetyl adenylate. ATP + Acetate <=> Diphosphate + Acetyl adenylate (R00316, EC 6.2.1.1). Catalysed by acetyl-CoA synthetase: bhn_III047.
- Acetyl adenylate <=> Acetyl-CoA. Acetyl adenylate + CoA <=> AMP + Acetyl-CoA (R00236, EC 6.2.1.1). Catalysed by acetyl-CoA synthetase: bhn_III047.
- Acetyl-CoA => Acetoacetyl-CoA. 2 Acetyl-CoA <=> CoA + Acetoacetyl-CoA (R00238, EC 2.3.1.9). Catalysed by acetyl-CoA C-acetyltransferase: bhn_I2215, bhn_I2226.
- (S)-Malate <=> Pyruvate. (S)-Malate + NAD+ <=> Pyruvate + CO2 + NADH + H+ (R00214, EC 1.1.1.38). Catalysed by malate dehydrogenase (oxaloacetate-decarboxylating): bhn_I1969.
- Acetyl-CoA => Malonyl-CoA. ATP + Acetyl-CoA + HCO3- <=> ADP + Orthophosphate + Malonyl-CoA (R00742, EC 6.4.1.2). Catalysed by acetyl-CoA carboxylase, biotin carboxylase subunit: bhn_III044; acetyl-CoA carboxylase carboxyl transferase subunit alpha: bhn_III046; acetyl-CoA carboxylase carboxyl transferase subunit beta: bhn_III045; acetyl-CoA carboxylase biotin carboxyl carrier protein: bhn_III042.
- Acetyl-CoA => alpha-Isopropylmalate. alpha-Isopropylmalate + CoA <=> Acetyl-CoA + 3-Methyl-2-oxobutanoic acid + H2O (R01213, EC 2.3.3.13). Catalysed by 2-isopropylmalate synthase: bhn_I2110.
- Oxaloacetate <=> Phosphoenolpyruvate. ATP + Oxaloacetate <=> ADP + Phosphoenolpyruvate + CO2 (R00341, EC 4.1.1.49). Catalysed by phosphoenolpyruvate carboxykinase (ATP): bhn_I0083.
- Phosphoenolpyruvate => Pyruvate. Nucleoside triphosphate + Pyruvate <=> NDP + Phosphoenolpyruvate (R02320, EC 2.7.1.40). Catalysed by pyruvate kinase: bhn_I0075.
- Oxaloacetate => Pyruvate. Oxaloacetate + 2 Sodium cation <=> Pyruvate + CO2 + 2 Sodium cation (R12212, EC 7.2.4.2). Catalysed by oxaloacetate decarboxylase (Na+ extruding) subunit alpha: bhn_I1152; carboxybiotin decarboxylase: bhn_I1151.
- (S)-Malate <=> Fumarate. (S)-Malate <=> Fumarate + H2O (R01082, EC 4.2.1.2). Catalysed by fumarate hydratase subunit alpha: bhn_I0071; fumarate hydratase subunit beta: bhn_I0072.
- (S)-Lactate <=> Pyruvate. (S)-Lactate + NAD+ <=> Pyruvate + NADH + H+ (R00703, EC 1.1.1.27). Catalysed by L-lactate dehydrogenase: bhn_I0363.
- Acetaldehyde <=> Acetate. Acetaldehyde + NAD+ + H2O <=> Acetate + NADH + H+ (R00710, EC 1.2.1.3). Catalysed by aldehyde dehydrogenase (NAD+): bhn_I0665.
- (R)-S-Lactoylglutathione => (R)-Lactate. (R)-S-Lactoylglutathione + H2O <=> Glutathione + (R)-Lactate (R01736, EC 3.1.2.6). Catalysed by hydroxyacylglutathione hydrolase: bhn_I1455, bhn_I2653, bhn_III073.
- (R)-S-Lactoylglutathione <=> Methylglyoxal. (R)-S-Lactoylglutathione <=> Glutathione + Methylglyoxal (R02530, EC 4.4.1.5). Catalysed by lactoylglutathione lyase: bhn_I1783.

Compounds on the reference map, across all species
Pyruvate; Acetyl-CoA; Acetate; Oxaloacetate; Succinate; Formate; Thiamin diphosphate; Phosphoenolpyruvate; Malonyl-CoA; Acetaldehyde; Fumarate; (S)-Malate; (S)-Lactate; Acetyl phosphate; (R)-Lactate; Acetoacetyl-CoA; (S)-Lactaldehyde; Ethanol; Methylglyoxal; (R)-Lactaldehyde; (R)-2-Hydroxybutane-1,2,4-tricarboxylate; (R)-2-Ethylmalate; alpha-Isopropylmalate; Acetylenedicarboxylate; (R)-S-Lactoylglutathione; 2-Hydroxyethylenedicarboxylate; 2-(alpha-Hydroxyethyl)thiamine diphosphate; Acetyl adenylate; 2-Propylmalate; Enzyme N6-(lipoyl)lysine; Enzyme N6-(dihydrolipoyl)lysine; [Dihydrolipoyllysine-residue acetyltransferase] S-acetyldihydrolipoyllysine

Modules complete in this genome
- Phosphate acetyltransferase-acetate kinase pathway, acetyl-CoA => acetate (M00579)
- Pyruvate oxidation, pyruvate => acetyl-CoA (M00307)

Related pathways
- Glycolysis / Gluconeogenesis; Citrate cycle (TCA cycle); Fatty acid biosynthesis; Alanine, aspartate and glutamate metabolism; Glycine, serine and threonine metabolism; Valine, leucine and isoleucine biosynthesis; Lysine biosynthesis; Glyoxylate and dicarboxylate metabolism; Propanoate metabolism; Butanoate metabolism; Nicotinate and nicotinamide metabolism
